# Taurine and hypotaurine metabolism - Streptomyces castrisilvae
KEGG pathway scat00430
Organism: Streptomyces castrisilvae (Prokaryotes > Bacteria > Actinomycetota > Streptomyces)
The steps and any description are KEGG's general ones. This genome's genes are matched to them by orthology.
Only part of this genome's gene assignments is listed here.
Class: Metabolism > Metabolism of other amino acids

Phosphate acetyltransferase-acetate kinase pathway, acetyl-CoA => acetate (module M00579, complete in this genome)
(1) Acetyl-CoA <=> Acetyl phosphate. Acetyl-CoA + Orthophosphate <=> CoA + Acetyl phosphate (R00230, EC 2.3.1.8). Catalysed by phosphate acetyltransferase: pta (P8A18_24310).
(2) Acetyl phosphate <=> Acetate. ATP + Acetate <=> ADP + Acetyl phosphate (R00315, EC 2.7.2.1). Catalysed by acetate kinase: P8A18_24305.

Further reactions
* L-Cysteate => Taurine. L-Cysteate <=> Taurine + CO2 (R01682, EC 4.1.1.15). Catalysed by glutamate decarboxylase: P8A18_14690.
* Taurine => 5-L-Glutamyl-taurine. (5-L-Glutamyl)-peptide + Taurine <=> Peptide + 5-L-Glutamyl-taurine (R01687, EC 2.3.2.2). Catalysed by gamma-glutamyltranspeptidase / glutathione hydrolase: ggt (P8A18_29290).
* L-Alanine <=> Pyruvate. L-Alanine + NAD+ + H2O <=> Pyruvate + Ammonia + NADH + H+ (R00396, EC 1.4.1.1). Catalysed by alanine dehydrogenase: ald (P8A18_05895).
* 3-Sulfino-L-alanine => Hypotaurine. 3-Sulfino-L-alanine <=> Hypotaurine + CO2 (R02466, EC 4.1.1.15). Catalysed by glutamate decarboxylase: P8A18_14690.

Modules complete in this genome
* Phosphate acetyltransferase-acetate kinase pathway, acetyl-CoA => acetate (M00579)
